Type X secretion system in Pseudosulfitobacter pseudonitzschiae SMR1

Genome GCF_002222635.1 (Alphaproteobacteria); 1 of 6 orthologous groups present.

- ZliS, Type X secretion system component, combines lysozyme-like N-acetylmuramidase GH108 and peptidoglycan hydrolase domains (COG3926): SULPSESMR1_RS08875 (WP_089420489.1, 203 aa)
Not found in this genome: ChiW (COG6077), ChiX (COG6078), ChiY (COG6079), ChiZ (COG6080), LydA (COG6081)
